Lactobacillus futsaii JCM 17355 (Tjmoutinho/Lactobacillus): Folate biosynthesis
Organism: Companilactobacillus futsaii
8 reactions and 3 genes.
The model file names no subsystems; reactions are grouped by the subsystem or pathway that their identifiers have in BiGG, VMH, KEGG or MetaCyc, so a group may be only a fragment of its pathway.

- ABEE + 2-Amino-4-hydroxy-6-hydroxymethyl-7-8-dihydropteridinediphosphate => PPi + H+ + Dihydropteroate in the cytosol. 2-amino-4-hydroxy-6-hydroxymethyl-7,8-dihydropteridine-diphosphate:4-aminobenzoate 2-amino-4-hydroxydihydropteridine-6-methenyltransferase (EC 2.5.1.15), encoded by 1423818_._3_._peg_._519.
- ABEE + 6-hydroxymethyl dihydropterin <=> H2O + Dihydropteroate in the cytosol. 2-amino-4-hydroxy-6-hydroxymethyl-7,8-dihydropteridine:4-aminobenzoate 2-amino-4-hydroxydihydropteridine-6-methenyltransferase (EC 2.5.1.15), encoded by 1423818_._3_._peg_._519.
- ATP + L-Glutamate + Dihydropteroate => ADP + Phosphate + H+ + Dihydrofolate in the cytosol. 7,8-dihydropteroate:L-glutamate ligase (ADP-forming) (EC 6.3.2.12, 6.3.2.17), encoded by 1423818_._3_._peg_._416 and 1423818_._3_._peg_._416.
- H2O + GTP => Formamidopyrimidine nucleoside triphosphate in the cytosol. GTP 8,9-hydrolase (EC 3.5.4.16), encoded by 1423818_._3_._peg_._2420.
- H2O + Formamidopyrimidine nucleoside triphosphate <=> Formate + H+ + 2,5-Diaminopyrimidine nucleoside triphosphate in the cytosol. formamidopyrimidine nucleoside triphosphate amidohydrolase (EC 3.5.4.16), encoded by 1423818_._3_._peg_._2420.
- 2,5-Diaminopyrimidine nucleoside triphosphate <=> 2,5-Diamino-6-(5'-triphosphoryl-3',4'-trihydroxy-2'-oxopentyl)- amino-4-oxopyrimidine in the cytosol. 2,5-Diaminopyrimidine nucleoside triphosphate mutase (EC 3.5.4.16), encoded by 1423818_._3_._peg_._2420.
- 2,5-Diamino-6-(5'-triphosphoryl-3',4'-trihydroxy-2'-oxopentyl)- amino-4-oxopyrimidine => H2O + 7,8-Dihydroneopterin 3'-triphosphate in the cytosol. 2-Amino-4-hydroxy-6-(erythro-1,2,3-trihydroxypropyl) dihydropteridine triphosphate hydrolase (EC 3.5.4.16), encoded by 1423818_._3_._peg_._2420.
- ATP + L-Glutamate + Tetrahydrofolate => ADP + Phosphate + H+ + THF-L-glutamate in the cytosol. Tetrahydrofolate:L-glutamate gamma-ligase (ADP-forming) (EC 6.3.2.17), encoded by 1423818_._3_._peg_._416 and 1423818_._3_._peg_._416.

Genes: 1423818_._3_._peg_._519, 1423818_._3_._peg_._2420, 1423818_._3_._peg_._416